Organism: Brassica oleracea
Source: MapMan bin assignment (PLAZA 5.0)

Class I (6):
BolC2t12236H BolC3t13195H BolC3t18766H BolC5t29663H BolC9t55040H BolC9t59216H

Class II (13):
BolC2t07815H BolC9t57341H BolC3t14832H BolC7t45431H BolC4t22642H BolC7t43545H BolC1t01135H BolC4t25456H BolC1t04621H BolC8t50502H BolC4t27899H BolC5t33609H BolC3t14132H

Class III (5):
BolC3t15972H BolC1t01459H BolC7t45610H BolC3t20628H BolC9t56084H

Class IV (1):
BolC5t29437H

MapMan bin: Vesicle trafficking > post-Golgi trafficking > coat protein recruiting > ARF-GTPase activation
Identifier: 22.3.2.3
Parent bin: Vesicle trafficking > post-Golgi trafficking > coat protein recruiting
Child terms with annotated genes: Vesicle trafficking > post-Golgi trafficking > coat protein recruiting > ARF-GTPase activation > class I ARF-GAP protein (6); Vesicle trafficking > post-Golgi trafficking > coat protein recruiting > ARF-GTPase activation > class II ARF-GAP protein (13); Vesicle trafficking > post-Golgi trafficking > coat protein recruiting > ARF-GTPase activation > class III ARF-GAP protein (5); Vesicle trafficking > post-Golgi trafficking > coat protein recruiting > ARF-GTPase activation > class IV ARF-GAP protein (1)
